Organism: Microvirga mediterraneensis. Proteins placed by automatic annotation (unreviewed entries).

Sub-pathway: IMP from 5-formamido-1-(5-phospho-D-ribosyl)imidazole-4-carboxamide
Step 1 of 1: IMP cyclohydrolase (EC 3.5.4.10); phosphoribosylaminoimidazolecarboxamide formyltransferase (EC 2.1.2.3). Genes: purH (H0S73_02525, A0A838BJ70)
  IMP + H2O = 5-formamido-1-(5-phospho-D-ribosyl)imidazole-4-carboxamide [RHEA:18445]
  (6R)-10-formyltetrahydrofolate + 5-amino-1-(5-phospho-beta-D-ribosyl)imidazole-4-carboxamide = 5-formamido-1-(5-phospho-D-ribosyl)imidazole-4-carboxamide + (6S)-5,6,7,8-tetrahydrofolate [RHEA:22192]

Sub-pathway: N(1)-(5-phospho-D-ribosyl)glycinamide from 5-phospho-alpha-D-ribose 1-diphosphate
Step 1 of 2: amidophosphoribosyltransferase (EC 2.4.2.14). Genes: purF (H0S73_13930, A0A838BP58)
  5-phospho-beta-D-ribosylamine + L-glutamate + diphosphate = 5-phospho-alpha-D-ribose 1-diphosphate + L-glutamine + H2O [RHEA:14905]
Step 2 of 2: phosphoribosylamine--glycine ligase (EC 6.3.4.13). Genes: purD (H0S73_08650, A0A838BMX1)
  5-phospho-beta-D-ribosylamine + glycine + ATP = N(1)-(5-phospho-beta-D-ribosyl)glycinamide + ADP + phosphate + H(+) [RHEA:17453]

Sub-pathway: N(2)-formyl-N(1)-(5-phospho-D-ribosyl)glycinamide from N(1)-(5-phospho-D-ribosyl)glycinamide (10-formyl THF route)
Step 1 of 1: phosphoribosylglycinamide formyltransferase 1 (EC 2.1.2.2). Genes: purN (H0S73_11455, A0A838BPB9)
  N(1)-(5-phospho-beta-D-ribosyl)glycinamide + (6R)-10-formyltetrahydrofolate = N(2)-formyl-N(1)-(5-phospho-beta-D-ribosyl)glycinamide + (6S)-5,6,7,8-tetrahydrofolate + H(+) [RHEA:15053]

Sub-pathway: N(2)-formyl-N(1)-(5-phospho-D-ribosyl)glycinamide from N(1)-(5-phospho-D-ribosyl)glycinamide (formate route)
Step 1 of 1: phosphoribosylglycinamide formyltransferase 2 (EC 6.3.1.21). Genes: purT (H0S73_12650, A0A838BRB5)
  N(1)-(5-phospho-beta-D-ribosyl)glycinamide + formate + ATP = N(2)-formyl-N(1)-(5-phospho-beta-D-ribosyl)glycinamide + ADP + phosphate + H(+) [RHEA:24829]

Sub-pathway: 5-amino-1-(5-phospho-D-ribosyl)imidazole from N(2)-formyl-N(1)-(5-phospho-D-ribosyl)glycinamide
Step 1 of 2: phosphoribosylformylglycinamidine synthase (EC 6.3.5.3). Genes: purS (H0S73_06220, A0A838BJQ1), purL (H0S73_06210, A0A838BMN0)
  N(2)-formyl-N(1)-(5-phospho-beta-D-ribosyl)glycinamide + L-glutamine + ATP + H2O = 2-formamido-N(1)-(5-O-phospho-beta-D-ribosyl)acetamidine + L-glutamate + ADP + phosphate + H(+) [RHEA:17129]
Step 1 of 2: phosphoribosylformylglycinamidine synthase (EC 6.3.5.3); glutaminase (EC 3.5.1.2). Genes: purQ (H0S73_06215, A0A838BJK2)
  N(2)-formyl-N(1)-(5-phospho-beta-D-ribosyl)glycinamide + L-glutamine + ATP + H2O = 2-formamido-N(1)-(5-O-phospho-beta-D-ribosyl)acetamidine + L-glutamate + ADP + phosphate + H(+) [RHEA:17129]
  L-glutamine + H2O = L-glutamate + NH4(+) [RHEA:15889]
Step 2 of 2: phosphoribosylformylglycinamidine cyclo-ligase (EC 6.3.3.1). Genes: purM (H0S73_11460, A0A838BP64)
  2-formamido-N(1)-(5-O-phospho-beta-D-ribosyl)acetamidine + ATP = 5-amino-1-(5-phospho-beta-D-ribosyl)imidazole + ADP + phosphate + H(+) [RHEA:23032]

Sub-pathway: 5-amino-1-(5-phospho-D-ribosyl)imidazole-4-carboxylate from 5-amino-1-(5-phospho-D-ribosyl)imidazole (N5-CAIR route)
Step 1 of 2: 5-(carboxyamino)imidazole ribonucleotide synthase (EC 6.3.4.18). Genes: purK (H0S73_06735, A0A838BLK2)
  5-amino-1-(5-phospho-beta-D-ribosyl)imidazole + hydrogencarbonate + ATP = 5-carboxyamino-1-(5-phospho-D-ribosyl)imidazole + ADP + phosphate + 2 H(+) [RHEA:19317]
Step 2 of 2: 5-(carboxyamino)imidazole ribonucleotide mutase (EC 5.4.99.18). Genes: purE (H0S73_06740, A0A838BJN4)
  5-carboxyamino-1-(5-phospho-D-ribosyl)imidazole + H(+) = 5-amino-1-(5-phospho-D-ribosyl)imidazole-4-carboxylate [RHEA:13193]

Sub-pathway: 5-amino-1-(5-phospho-D-ribosyl)imidazole-4-carboxamide from 5-amino-1-(5-phospho-D-ribosyl)imidazole-4-carboxylate
Step 1 of 2: phosphoribosylaminoimidazolesuccinocarboxamide synthase (EC 6.3.2.6). Genes: purC (H0S73_06230, A0A838BJS6), purC (H0S73_17680, A0A838BSS2)
  5-amino-1-(5-phospho-D-ribosyl)imidazole-4-carboxylate + L-aspartate + ATP = (2S)-2-[5-amino-1-(5-phospho-beta-D-ribosyl)imidazole-4-carboxamido]succinate + ADP + phosphate + 2 H(+) [RHEA:22628]
Step 2 of 2: adenylosuccinate lyase (EC 4.3.2.2). Genes: H0S73_17240 (A0A838BS36)
  N(6)-(1,2-dicarboxyethyl)-AMP = fumarate + AMP [RHEA:16853]
  (2S)-2-[5-amino-1-(5-phospho-beta-D-ribosyl)imidazole-4-carboxamido]succinate = 5-amino-1-(5-phospho-beta-D-ribosyl)imidazole-4-carboxamide + fumarate [RHEA:23920]

Sub-pathway: formate from 10-formyl-5,6,7,8-tetrahydrofolate
Step 1 of 1: formyltetrahydrofolate deformylase (EC 3.5.1.10). Genes: purU (H0S73_07000, A0A838BL87)
  (6R)-10-formyltetrahydrofolate + H2O = (6S)-5,6,7,8-tetrahydrofolate + formate + H(+) [RHEA:19833]

Pathway: IMP biosynthesis via de novo pathway (purine metabolism) in Microvirga mediterraneensis.
